EMBL GEMs Sulfurihydrogenibium subterraneum DSM 15120: Transport, extracellular
Organism: Sulfurihydrogenibium subterraneum DSM 15120
25 reactions and 9 genes.
The model file names no subsystems; reactions are grouped by the subsystem or pathway that their identifiers have in BiGG, VMH, KEGG or MetaCyc, so a group may be only a fragment of its pathway.

1. Acetaldehyde reversible transport
   Acetaldehyde [extracellular space] <-> Acetaldehyde [cytosol]
   Genes: none (spontaneous)

2. N-acetylneuraminate proton symport
   N-Acetylneuraminate [extracellular space] + H+ [extracellular space] -> N-Acetylneuraminate [cytosol] + H+ [cytosol]
   Genes: WP_028950389.1

3. D arabinose reversible transport
   D Arabinose [extracellular space] <-> D Arabinose [cytosol]

4. L arganine reversible transport via proton symport
   L-Arginine [extracellular space] + H+ [extracellular space] -> L-Arginine [cytosol] + H+ [cytosol]
   Genes: WP_028950601.1

5. ARGtiDF
   L-Arginine [extracellular space] <-> L-Arginine [cytosol]
   Genes: WP_028950601.1

6. Butyrate transport via proton symport, reversible
   Butyrate (n-C4:0) [extracellular space] + H+ [extracellular space] <-> Butyrate (n-C4:0) [cytosol] + H+ [cytosol]

7. Benzoate transport (diffusion)
   Benzoate [extracellular space] <-> Benzoate [cytosol]
   Genes: none (spontaneous)

8. CO2 transporter via diffusion
   CO2 [extracellular space] <-> CO2 [cytosol]
   Genes: none (spontaneous)

9. Formate transport via diffusion
   Formate [extracellular space] <-> Formate [cytosol]

10. Glyceraldehyde facilitated diffusion
   D-Glyceraldehyde [extracellular space] <-> D-Glyceraldehyde [cytosol]

11. Guanine transport
   Guanine [extracellular space] <-> Guanine [cytosol]

12. H2O transport via diffusion
   H2O [extracellular space] <-> H2O [cytosol]
   Genes: none (spontaneous)

13. H2St
   Hydrogen sulfide [extracellular space] <-> Hydrogen sulfide [cytosol]
   Genes: none (spontaneous)

14. Potassium reversible transport  via proton symport
   H+ [extracellular space] + Potassium [extracellular space] -> H+ [cytosol] + Potassium [cytosol]
   Genes: WP_028950504.1 or WP_028950982.1 or WP_028950993.1

15. LYStiDF
   L-Lysine [extracellular space] <-> L-Lysine [cytosol]
   Genes: WP_028950601.1

16. Methanol diffusion
   Methanol [extracellular space] <-> Methanol [cytosol]

17. Sodium proton antiporter  HNA is 11
   Sodium [cytosol] + H+ [extracellular space] -> H+ [cytosol] + Sodium [extracellular space]
   Genes: WP_028950983.1

18. Ammonia reversible transport
   Ammonium [extracellular space] <-> Ammonium [cytosol]
   Genes: WP_051524432.1 (can also be spontaneous)

19. NO transport (diffusion)
   Nitric oxide [extracellular space] <-> Nitric oxide [cytosol]

20. O2 transport  diffusion
   O2 [extracellular space] <-> O2 [cytosol]
   Genes: none (spontaneous)

21. Ornithine transport via diffusion
   Ornithine [extracellular space] <-> Ornithine [cytosol]
   Genes: WP_028950601.1

22. Phosphate reversible transport via symport
   H+ [extracellular space] + Phosphate [extracellular space] <-> H+ [cytosol] + Phosphate [cytosol]
   Genes: WP_084609424.1

23. L proline reversible transport via proton symport
   H+ [extracellular space] + L-Proline [extracellular space] <-> H+ [cytosol] + L-Proline [cytosol]
   Genes: WP_028950389.1

24. Na+/Proline-L symporter
   Sodium [extracellular space] + L-Proline [extracellular space] -> Sodium [cytosol] + L-Proline [cytosol]
   Genes: WP_028951091.1

25. Spermidine transport out via proton antiport
   Spermidine [cytosol] + H+ [extracellular space] -> H+ [cytosol] + Spermidine [extracellular space]

Genes: WP_028950389.1, WP_028950601.1, WP_028950504.1, WP_028950982.1, WP_028950993.1, WP_028950983.1, WP_051524432.1, WP_084609424.1, WP_028951091.1